EMBL GEMs Caldicellulosiruptor bescii DSM 6725: Amino acids and related molecules
Organism: Caldicellulosiruptor bescii DSM 6725
10 reactions and 7 genes.
The model file names no subsystems; reactions are grouped by the subsystem or pathway that their identifiers have in BiGG, VMH, KEGG or MetaCyc, so a group may be only a fragment of its pathway.

1. Dihydroxy acid dehydratase  2 3 dihydroxy 3 methylpentanoate (DHAD3)
   (R)-2,3-Dihydroxy-3-methylpentanoate => H2O + R 2 Oxo 3 methylpentanoate  (cytosol)
   Genes: ilvD

2. Isoleucine dehydrogenase (ILEDHr), EC 1.4.1.20, 1.4.1.9
   H2O + L-Isoleucine + NAD+ <=> H+ + NADH + Ammonium + R 2 Oxo 3 methylpentanoate  (cytosol)

3. Imidazole glycerol 3 phosphate synthase (IG3PS_1), EC 2.4.2.-, 4.1.3.-, 4.3.2.
   L-Glutamine + 5-[(5-phospho-1-deoxyribulos-1-ylamino)methylideneamino]-1-(5-phosphoribosyl)imidazole-4-carboxamide => 5-Amino-1-(5-Phospho-D-ribosyl)imidazole-4-carboxamide + D-erythro-1-(Imidazol-4-yl)glycerol 3-phosphate + L-Glutamate + 2 H+  (cytosol)
   Genes: hisF

4. Imidazoleglycerol phosphate dehydratase (IGPDH_1), EC 4.2.1.19
   D-erythro-1-(Imidazol-4-yl)glycerol 3-phosphate + H+ => H2O + 3-(Imidazol-4-yl)-2-oxopropyl phosphate  (cytosol)
   Genes: hisB

5. Histidinol phosphate transaminase (HSTPTr), EC 2.6.1.9
   L-Glutamate + 3-(Imidazol-4-yl)-2-oxopropyl phosphate => 2-Oxoglutarate + H+ + L-Histidinol phosphate  (cytosol)
   Genes: hisC

6. Ornithine transacetylase (ORNTAC_1), EC 2.3.1.35
   N2-Acetyl-L-ornithine + L-Glutamate <=> N-Acetyl-L-glutamate + L Ornithine  (cytosol)

7. Ornithine carbamoyltransferase (OCBT_1), EC 2.1.3.3
   Carbamoyl phosphate + L Ornithine <=> L-Citrulline + H+ + Phosphate  (cytosol)
   Genes: argF

8. Phosphoribosyl AMP cyclohydrolase (PRAMPC_1), EC 3.5.4.19
   H+ + H2O + 1-(5-Phosphoribosyl)-AMP => 1-(5-Phosphoribosyl)-5-[(5-phosphoribosylamino)methylideneamino]imidazole-4-carboxamide  (cytosol)
   Genes: hisIE

9. O succinylhomoserine lyase  methanethiol (SHSL3), EC 4.2.99.9
   O-Succinyl-L-homoserine + Methanethiol => H+ + L-Methionine + Succinate  (cytosol)

10. 2 keto 4 methylthiobutyrate transamination (UNK5)
   L-Aspartate + 2-keto-4-methylthiobutyrate => L-Methionine + Oxaloacetate  (cytosol)
   Genes: ATHE_RS02705

Genes: ilvD, hisC, hisF, hisB, argF, hisIE, ATHE_RS02705